Pathway: Novobiocin biosynthesis - Actinosynnema pretiosum
KEGG pathway apre00401
Organism: Actinosynnema pretiosum (Prokaryotes > Bacteria > Actinomycetota > Actinosynnema)
Projected from a reference pathway through KEGG orthologs, so not all of it need apply to this organism.
Class: Metabolism > Biosynthesis of other secondary metabolites

Reactions
L-Tyrosine <=> 3-(4-Hydroxyphenyl)pyruvate. L-Tyrosine + 2-Oxoglutarate <=> 3-(4-Hydroxyphenyl)pyruvate + L-Glutamate (R00734, EC 2.6.1.1, 2.6.1.9). Catalysed by aspartate aminotransferase: CNX65_13630, CNX65_32605; histidinol-phosphate aminotransferase: hisC (CNX65_00740), CNX65_04340, CNX65_21975, CNX65_28045.
Prephenate => 3-(4-Hydroxyphenyl)pyruvate. Prephenate + NAD+ <=> 3-(4-Hydroxyphenyl)pyruvate + CO2 + NADH + H+ (R01728, EC 1.3.1.12). Catalysed by prephenate dehydrogenase: CNX65_00855.
